Gluconeogenesis in Pelagerythrobacter aerophilus

Class: Carbohydrate biosynthesis. Proteins placed by automatic annotation (unreviewed entries).

Member: glucose-6-phosphate isomerase (EC 5.3.1.9). Genes: pgi (D2V04_04595, A0A418NJ90)
  alpha-D-glucose 6-phosphate = beta-D-fructose 6-phosphate [RHEA:11816]
Member: triose-phosphate isomerase (EC 5.3.1.1). Genes: tpiA (D2V04_04835, A0A418NIZ8)
  D-glyceraldehyde 3-phosphate = dihydroxyacetone phosphate [RHEA:18585]
Member: phosphoenolpyruvate carboxykinase (ATP) (EC 4.1.1.49). Genes: pckA (D2V04_01275, A0A418NM10)
  oxaloacetate + ATP = phosphoenolpyruvate + ADP + CO2 [RHEA:18617]
